A KEGG organism pathway
Organism: Vreelandella aquamarina Althf1 (Prokaryotes > Bacteria > other Gammaproteobacteria > Vreelandella)
Genes are placed on KEGG's reference pathway by orthology. The organism may not use every step.

## Reaction sequence 1
Step 1: Phosphoenolpyruvate + CO2 => Oxaloacetate. Orthophosphate + Oxaloacetate <=> H2O + Phosphoenolpyruvate + CO2 (R00345, EC 4.1.1.31). Catalysed by phosphoenolpyruvate carboxylase: HAALTHF_33800n.
Step 2: Oxaloacetate => (S)-Malate. (S)-Malate + NAD+ <=> Oxaloacetate + NADH + H+ (R00342, EC 1.1.1.37). Catalysed by malate dehydrogenase: mdh (HAALTHF_28950n).

## Reaction sequence 2 (genes listed for only part of it)
Step 1: CO2 + D-Ribulose 1,5-bisphosphate => 3-Phospho-D-glycerate. Reaction R00024. No gene is listed for this step.
Step 2: 3-Phospho-D-glycerate => 3-Phospho-D-glyceroyl phosphate. ATP + 3-Phospho-D-glycerate <=> ADP + 3-Phospho-D-glyceroyl phosphate (R01512, EC 2.7.2.3). Catalysed by phosphoglycerate kinase: pgk (HAALTHF_08480n).
Step 3: 3-Phospho-D-glyceroyl phosphate => D-Glyceraldehyde 3-phosphate. D-Glyceraldehyde 3-phosphate + Orthophosphate + NAD+ <=> 3-Phospho-D-glyceroyl phosphate + NADH + H+ (R01061, EC 1.2.1.12). Catalysed by glyceraldehyde 3-phosphate dehydrogenase (phosphorylating): HAALTHF_41100n, gap (HAALTHF_43010n).
Step 4: D-Glyceraldehyde 3-phosphate <=> Glycerone phosphate (R01015, EC 5.3.1.1). Catalysed by triosephosphate isomerase (TIM): tpiA (HAALTHF_04000n).
Step 5: D-Glyceraldehyde 3-phosphate + Glycerone phosphate => D-Fructose 1,6-bisphosphate. D-Fructose 1,6-bisphosphate <=> Glycerone phosphate + D-Glyceraldehyde 3-phosphate (R01068, EC 4.1.2.13). Catalysed by fructose-bisphosphate aldolase, class II: fba (HAALTHF_08500n).
Step 6: D-Fructose 1,6-bisphosphate => D-Fructose 6-phosphate. Reaction R00762. No gene is listed for this step.
Step 7: D-Fructose 6-phosphate + D-Glyceraldehyde 3-phosphate <=> D-Erythrose 4-phosphate + D-Xylulose 5-phosphate (R01067, EC 2.2.1.1). Catalysed by transketolase: HAALTHF_08420n, HAALTHF_08430n, HAALTHF_12600n, HAALTHF_12620n.
Step 8: D-Erythrose 4-phosphate + Glycerone phosphate => Sedoheptulose 1,7-bisphosphate. Sedoheptulose 1,7-bisphosphate <=> Glycerone phosphate + D-Erythrose 4-phosphate (R01829, EC 4.1.2.13). Catalysed by fructose-bisphosphate aldolase, class II: fba.
Step 9: From the product of step 7: D-Erythrose 4-phosphate + D-Fructose 6-phosphate => Sedoheptulose 7-phosphate + D-Glyceraldehyde 3-phosphate. Sedoheptulose 7-phosphate + D-Glyceraldehyde 3-phosphate <=> D-Erythrose 4-phosphate + D-Fructose 6-phosphate (R08575, EC 2.2.1.2). Catalysed by transaldolase: HAALTHF_44730n.
Step 10: From the product of step 8: Sedoheptulose 1,7-bisphosphate => Sedoheptulose 7-phosphate. Reaction R01845. No gene is listed for this step.
Step 11: Sedoheptulose 7-phosphate + D-Glyceraldehyde 3-phosphate <=> D-Ribose 5-phosphate + D-Xylulose 5-phosphate (R01641, EC 2.2.1.1). Catalysed by transketolase: HAALTHF_08420n, HAALTHF_08430n, HAALTHF_12600n, HAALTHF_12620n.
Step 12: D-Ribose 5-phosphate <=> D-Ribulose 5-phosphate (R01056, EC 5.3.1.6). Catalysed by ribose 5-phosphate isomerase A: HAALTHF_08870n.
Step 13: From the product of step 11: D-Xylulose 5-phosphate => D-Ribulose 5-phosphate. D-Ribulose 5-phosphate <=> D-Xylulose 5-phosphate (R01529, EC 5.1.3.1). Catalysed by ribulose-phosphate 3-epimerase: rpe (HAALTHF_45850n).
Step 14: D-Ribulose 5-phosphate => D-Ribulose 1,5-bisphosphate. ATP + D-Ribulose 5-phosphate <=> ADP + D-Ribulose 1,5-bisphosphate (R01523, EC 2.7.1.19). Catalysed by phosphoribulokinase: prkB (HAALTHF_27580n).

## Further reactions
  Oxaloacetate => Phosphoenolpyruvate. ATP + Oxaloacetate <=> ADP + Phosphoenolpyruvate + CO2 (R00341, EC 4.1.1.49). Catalysed by phosphoenolpyruvate carboxykinase (ATP): pckA (HAALTHF_28800n).
  (S)-Malate <=> Pyruvate + CO2. (S)-Malate + NADP+ <=> Pyruvate + CO2 + NADPH + H+ (R00216, EC 1.1.1.40). Catalysed by malate dehydrogenase (oxaloacetate-decarboxylating)(NADP+): HAALTHF_19480n.

Name of this pathway: Carbon fixation in photosynthetic organisms - Vreelandella aquamarina Althf1
KEGG pathway haxi00710
Class: Metabolism > Energy metabolism

## Modules complete in this genome
  CAM (Crassulacean acid metabolism), dark (M00168)
